Organism: Micromonospora endophytica. Proteins placed by automatic annotation (unreviewed entries).

Sub-pathway: sn-glycerol 3-phosphate from glycerol
Step 1 of 1: glycerol kinase (EC 2.7.1.30). Genes: glpK (C1I93_08580, A0A2W2CYT4)
  glycerol + ATP = sn-glycerol 3-phosphate + ADP + H(+) [RHEA:21644]

Pathway: glycerol degradation via glycerol kinase pathway (polyol metabolism) in Micromonospora endophytica.
